RNA processing > RNA 3'-end processing > mRNA polyadenylation > Cleavage Factor II (CF-IIm) complex > component Clp1
Physcomitrium patens, MapMan bin assignment (PLAZA 5.0)

Identifier: 16.3.1.5.1
Parent bin: RNA processing > RNA 3'-end processing > mRNA polyadenylation > Cleavage Factor II (CF-IIm) complex

Genes assigned to this bin (1):
- LOC112273924 (protein CLP1 homolog)
